Organism: Carpinus fangiana
Source: MapMan bin assignment (PLAZA 5.0)

Genes assigned to this bin (1):
- Cfa004266

MapMan bin: Secondary metabolism > terpenoids > isoprenyl diphosphate biosynthesis > geranyl diphosphate synthase complex > catalytic subunit LSU/IDS11
Identifier: 9.1.3.1.1
Parent bin: Secondary metabolism > terpenoids > isoprenyl diphosphate biosynthesis > geranyl diphosphate synthase complex
